Protein homeostasis
Actinidia chinensis, MapMan bin assignment (PLAZA 5.0)

Identifier: 19
Child terms with annotated genes: Protein homeostasis > protein quality control (127); Protein homeostasis > ubiquitin-proteasome system (856); Protein homeostasis > autophagy (78); Protein homeostasis > proteolysis (418); Protein homeostasis > protein repair (1)

Protein homeostasis > protein quality control (127):
Actinidia03143, Actinidia01803, Actinidia23387, Actinidia31829, Actinidia29317, Actinidia13466, Actinidia05324, Actinidia30726, Actinidia32757, Actinidia11582, Actinidia37839, Actinidia04491, Actinidia29318, Actinidia14437, Actinidia29504, Actinidia26484, Actinidia25505, Actinidia29560, Actinidia16236, Actinidia05063, Actinidia33843, Actinidia34768, Actinidia24262, Actinidia33039, Actinidia08551,
Actinidia09780, Actinidia06793, Actinidia10750, Actinidia01696, Actinidia19688, Actinidia36884, Actinidia29603, Actinidia07286, Actinidia15430, Actinidia25839, Actinidia37664, Actinidia33725, Actinidia02127, Actinidia30103, Actinidia08793, Actinidia32627, Actinidia02583, Actinidia21009, Actinidia01525, Actinidia30178, Actinidia24340, Actinidia21613, Actinidia03935, Actinidia08366, Actinidia26154,
Actinidia08496, Actinidia26924, Actinidia08917, Actinidia12164, Actinidia05940, Actinidia18243, Actinidia31600, Actinidia32225, Actinidia11270, Actinidia05229, Actinidia09072, Actinidia13410, Actinidia06460, Actinidia00358, Actinidia15977, Actinidia31113, Actinidia03436, Actinidia13519, Actinidia16125, Actinidia21978, Actinidia30454, Actinidia39330, Actinidia39570, Actinidia09955, Actinidia07761,
Actinidia27367, Actinidia24001, Actinidia39144, Actinidia27410, Actinidia28305, Actinidia01751, Actinidia03128, Actinidia39945, Actinidia01181, Actinidia07692, Actinidia02125, Actinidia12746, Actinidia37875, Actinidia21818, Actinidia39634, Actinidia26501, Actinidia03104, Actinidia32895, Actinidia34735, Actinidia11837, Actinidia23949, Actinidia15015, Actinidia34260, Actinidia11568, Actinidia35369,
Actinidia01697, Actinidia03263, Actinidia25461, Actinidia00545, Actinidia27360, Actinidia37898, Actinidia08946, Actinidia08977, Actinidia30376, Actinidia30245, Actinidia08592, Actinidia17964, Actinidia12518, Actinidia20687, Actinidia27608, Actinidia23908, Actinidia08703, Actinidia34273, Actinidia28802, Actinidia32281, Actinidia13288, Actinidia32149, Actinidia28278, Actinidia38921, Actinidia31845,
Actinidia20439, Actinidia38177

Protein homeostasis > ubiquitin-proteasome system (856):
Actinidia00001, Actinidia00017, Actinidia00040, Actinidia00060, Actinidia00072, Actinidia00083, Actinidia00226, Actinidia00284, Actinidia00293, Actinidia00381, Actinidia00425, Actinidia00484, Actinidia00493, Actinidia00497, Actinidia00550, Actinidia00553, Actinidia00554, Actinidia00575, Actinidia00672, Actinidia00687, Actinidia00704, Actinidia00727, Actinidia00936, Actinidia00999, Actinidia01160,
Actinidia01279, Actinidia01365, Actinidia01402, Actinidia01409, Actinidia01636, Actinidia01863, Actinidia01891, Actinidia01918, Actinidia01967, Actinidia01974, Actinidia01977, Actinidia01979, Actinidia02148, Actinidia02231, Actinidia02232, Actinidia02255, Actinidia02257, Actinidia02258, Actinidia02312, Actinidia02331, Actinidia02337, Actinidia02369, Actinidia02442, Actinidia02482, Actinidia02522,
Actinidia02604, Actinidia02610, Actinidia02622, Actinidia02660, Actinidia02667, Actinidia02704, Actinidia02786, Actinidia02816, Actinidia02908, Actinidia02918, Actinidia02933, Actinidia03036, Actinidia03049, Actinidia03129, Actinidia03169, Actinidia03246, Actinidia03322, Actinidia03385, Actinidia03418, Actinidia03427, Actinidia03597, Actinidia03671, Actinidia03743, Actinidia03800, Actinidia03809,
Actinidia03905, Actinidia03930, Actinidia03932, Actinidia04071, Actinidia04103, Actinidia04163, Actinidia04191, Actinidia04192, Actinidia04215, Actinidia04221, Actinidia04295, Actinidia04318, Actinidia04369, Actinidia04396, Actinidia04401, Actinidia04444, Actinidia04587, Actinidia04592, Actinidia04710, Actinidia04780, Actinidia04851, Actinidia04887, Actinidia04952, Actinidia04982, Actinidia05095,
Actinidia05221, Actinidia05258, Actinidia05261, Actinidia05262, Actinidia05273, Actinidia05326, Actinidia05421, Actinidia05472, Actinidia05523, Actinidia05572, Actinidia05601, Actinidia05617, Actinidia05628, Actinidia05720, Actinidia05741, Actinidia05775, Actinidia05924, Actinidia05943, Actinidia06035, Actinidia06041, Actinidia06149, Actinidia06184, Actinidia06185, Actinidia06194, Actinidia06204,
Actinidia06267, Actinidia06274, Actinidia06340, Actinidia06341, Actinidia06351, Actinidia06419, Actinidia06438, Actinidia06478, Actinidia06536, Actinidia06561, Actinidia06607, Actinidia06644, Actinidia06684, Actinidia06704, Actinidia06747, Actinidia06768, Actinidia06854, Actinidia06860, Actinidia06930, Actinidia06977, Actinidia07000, Actinidia07001, Actinidia07004, Actinidia07009, Actinidia07043,
Actinidia07078, Actinidia07112, Actinidia07113, Actinidia07117, Actinidia07159, Actinidia07193, Actinidia07256, Actinidia07278, Actinidia07279, Actinidia07355, Actinidia07372, Actinidia07395, Actinidia07450, Actinidia07464, Actinidia07486, Actinidia07498, Actinidia07537, Actinidia07565, Actinidia07702, Actinidia07726, Actinidia07822, Actinidia07930, Actinidia07933, Actinidia07961, Actinidia07984,
Actinidia08079, Actinidia08080, Actinidia08104, Actinidia08121, Actinidia08271, Actinidia08365, Actinidia08482, Actinidia08532, Actinidia08619, Actinidia08637, Actinidia08673, Actinidia08783, Actinidia08832, Actinidia08849, Actinidia08853, Actinidia08871, Actinidia08881, Actinidia08894, Actinidia08951, Actinidia09020, Actinidia09075, Actinidia09090, Actinidia09174, Actinidia09193, Actinidia09240,
Actinidia09315, Actinidia09328, Actinidia09439, Actinidia09449, Actinidia09450, Actinidia09482, Actinidia09483, Actinidia09500, Actinidia09505, Actinidia09506, Actinidia09541, Actinidia09542, Actinidia09582, Actinidia09660, Actinidia09661, Actinidia09665, Actinidia09677, Actinidia09688, Actinidia09747, Actinidia09826, Actinidia09839, Actinidia09857, Actinidia10036, Actinidia10046, Actinidia10091,
Actinidia10094, Actinidia10101, Actinidia10112, Actinidia10143, Actinidia10215, Actinidia10257, Actinidia10269, Actinidia10292, Actinidia10313, Actinidia10366, Actinidia10378, Actinidia10523, Actinidia10578, Actinidia10581, Actinidia10667, Actinidia10794, Actinidia10800, Actinidia10840, Actinidia10951, Actinidia10961, Actinidia11016, Actinidia11091, Actinidia11146, Actinidia11259, Actinidia11306,
Actinidia11307, Actinidia11416, Actinidia11495, Actinidia11524, Actinidia11543, Actinidia11594, Actinidia11630, Actinidia11631, Actinidia11652, Actinidia11662, Actinidia11797, Actinidia11808, Actinidia11838, Actinidia11913, Actinidia11918, Actinidia11919, Actinidia11931, Actinidia11968, Actinidia11989, Actinidia12004, Actinidia12030, Actinidia12040, Actinidia12043, Actinidia12104, Actinidia12107,
Actinidia12147, Actinidia12166, Actinidia12222, Actinidia12259, Actinidia12280, Actinidia12286, Actinidia12301, Actinidia12321, Actinidia12388, Actinidia12395, Actinidia12416, Actinidia12521, Actinidia12544, Actinidia12646, Actinidia12689, Actinidia12719, Actinidia12763, Actinidia12815, Actinidia12840, Actinidia12844, Actinidia12865, Actinidia12892, Actinidia12895, Actinidia12932, Actinidia12987,
Actinidia13073, Actinidia13093, Actinidia13107, Actinidia13263, Actinidia13286, Actinidia13363, Actinidia13389, Actinidia13426, Actinidia13513, Actinidia13517, Actinidia13576, Actinidia13602, Actinidia13651, Actinidia13664, Actinidia13717, Actinidia13786, Actinidia13808, Actinidia13845, Actinidia13871, Actinidia13920, Actinidia13973, Actinidia14065, Actinidia14086, Actinidia14129, Actinidia14138,
Actinidia14228, Actinidia14298, Actinidia14362, Actinidia14367, Actinidia14372, Actinidia14411, Actinidia14579, Actinidia14626, Actinidia14732, Actinidia14774, Actinidia14882, Actinidia14961, Actinidia15043, Actinidia15115, Actinidia15149, Actinidia15183, Actinidia15230, Actinidia15293, Actinidia15298, Actinidia15313, Actinidia15338, Actinidia15345, Actinidia15364, Actinidia15509, Actinidia15518,
Actinidia15696, Actinidia15707, Actinidia15920, Actinidia16031, Actinidia16064, Actinidia16088, Actinidia16191, Actinidia16266, Actinidia16275, Actinidia16321, Actinidia16351, Actinidia16367, Actinidia16439, Actinidia16475, Actinidia16539, Actinidia16645, Actinidia16707, Actinidia16812, Actinidia16815, Actinidia16927, Actinidia17004, Actinidia17060, Actinidia17068, Actinidia17190, Actinidia17381,
Actinidia17408, Actinidia17431, Actinidia17508, Actinidia17535, Actinidia17544, Actinidia17611, Actinidia17631, Actinidia17652, Actinidia17703, Actinidia17826, Actinidia17877, Actinidia18003, Actinidia18141, Actinidia18268, Actinidia18439, Actinidia18474, Actinidia18481, Actinidia18572, Actinidia18782, Actinidia18796, Actinidia18811, Actinidia18845, Actinidia18917, Actinidia19024, Actinidia19071,
Actinidia19090, Actinidia19103, Actinidia19153, Actinidia19223, Actinidia19252, Actinidia19266, Actinidia19271, Actinidia19300, Actinidia19449, Actinidia19571, Actinidia19631, Actinidia19681, Actinidia19772, Actinidia19777, Actinidia19799, Actinidia19933, Actinidia19983, Actinidia20010, Actinidia20066, Actinidia20178, Actinidia20186, Actinidia20193, Actinidia20245, Actinidia20264, Actinidia20295,
Actinidia20406, Actinidia20472, Actinidia20515, Actinidia20519, Actinidia20539, Actinidia20567, Actinidia20670, Actinidia20676, Actinidia20696, Actinidia20774, Actinidia20802, Actinidia20885, Actinidia20891, Actinidia20898, Actinidia20913, Actinidia20958, Actinidia20960, Actinidia21034, Actinidia21053, Actinidia21064, Actinidia21209, Actinidia21304, Actinidia21327, Actinidia21458, Actinidia21467,
Actinidia21481, Actinidia21497, Actinidia21498, Actinidia21556, Actinidia21579, Actinidia21835, Actinidia21842, Actinidia21846, Actinidia21877, Actinidia22045, Actinidia22055, Actinidia22146, Actinidia22159, Actinidia22185, Actinidia22314, Actinidia22379, Actinidia22384, Actinidia22528, Actinidia22534, Actinidia22558, Actinidia22568, Actinidia22646, Actinidia22657, Actinidia22710, Actinidia22742,
Actinidia22886, Actinidia22908, Actinidia22949, Actinidia22965, Actinidia23018, Actinidia23104, Actinidia23117, Actinidia23134, Actinidia23142, Actinidia23155, Actinidia23157, Actinidia23215, Actinidia23230, Actinidia23452, Actinidia23477, Actinidia23503, Actinidia23585, Actinidia23588, Actinidia23670, Actinidia23723, Actinidia23724, Actinidia23743, Actinidia23781, Actinidia23833, Actinidia23871,
Actinidia23947, Actinidia23950, Actinidia23972, Actinidia24011, Actinidia24059, Actinidia24072, Actinidia24124, Actinidia24129, Actinidia24155, Actinidia24228, Actinidia24255, Actinidia24256, Actinidia24259, Actinidia24287, Actinidia24344, Actinidia24405, Actinidia24421, Actinidia24430, Actinidia24471, Actinidia24481, Actinidia24484, Actinidia24623, Actinidia24665, Actinidia24699, Actinidia24720,
Actinidia24722, Actinidia24828, Actinidia24845, Actinidia24873, Actinidia24874, Actinidia24976, Actinidia24978, Actinidia25390, Actinidia25497, Actinidia25561, Actinidia25563, Actinidia25575, Actinidia25611, Actinidia25629, Actinidia25724, Actinidia25796, Actinidia25797, Actinidia25892, Actinidia25953, Actinidia25972, Actinidia25973, Actinidia25983, Actinidia25999, Actinidia26018, Actinidia26021,
Actinidia26103, Actinidia26195, Actinidia26244, Actinidia26299, Actinidia26358, Actinidia26380, Actinidia26422, Actinidia26458, Actinidia26459, Actinidia26504, Actinidia26571, Actinidia26682, Actinidia26789, Actinidia26790, Actinidia26804, Actinidia26832, Actinidia26854, Actinidia26878, Actinidia26884, Actinidia26925, Actinidia26996, Actinidia27042, Actinidia27085, Actinidia27226, Actinidia27235,
Actinidia27265, Actinidia27295, Actinidia27309, Actinidia27343, Actinidia27371, Actinidia27401, Actinidia27495, Actinidia27529, Actinidia27618, Actinidia27627, Actinidia28001, Actinidia28015, Actinidia28037, Actinidia28055, Actinidia28116, Actinidia28205, Actinidia28220, Actinidia28236, Actinidia28256, Actinidia28323, Actinidia28342, Actinidia28365, Actinidia28437, Actinidia28487, Actinidia28490,
Actinidia28518, Actinidia28544, Actinidia28660, Actinidia28678, Actinidia28721, Actinidia28731, Actinidia28742, Actinidia28860, Actinidia28900, Actinidia28932, Actinidia28937, Actinidia29007, Actinidia29021, Actinidia29045, Actinidia29062, Actinidia29079, Actinidia29105, Actinidia29137, Actinidia29168, Actinidia29196, Actinidia29220, Actinidia29272, Actinidia29279, Actinidia29351, Actinidia29365,
Actinidia29470, Actinidia29493, Actinidia29502, Actinidia29595, Actinidia29620, Actinidia29624, Actinidia29642, Actinidia29657, Actinidia29693, Actinidia29742, Actinidia29805, Actinidia29936, Actinidia30024, Actinidia30025, Actinidia30080, Actinidia30100, Actinidia30118, Actinidia30225, Actinidia30231, Actinidia30357, Actinidia30368, Actinidia30428, Actinidia30446, Actinidia30469, Actinidia30475,
Actinidia30663, Actinidia30664, Actinidia30690, Actinidia30741, Actinidia30760, Actinidia30788, Actinidia30809, Actinidia30822, Actinidia30902, Actinidia30972, Actinidia30980, Actinidia31142, Actinidia31145, Actinidia31146, Actinidia31255, Actinidia31274, Actinidia31281, Actinidia31350, Actinidia31362, Actinidia31411, Actinidia31456, Actinidia31513, Actinidia31514, Actinidia31705, Actinidia31878,
Actinidia31963, Actinidia31984, Actinidia32036, Actinidia32061, Actinidia32189, Actinidia32221, Actinidia32232, Actinidia32338, Actinidia32341, Actinidia32380, Actinidia32408, Actinidia32435, Actinidia32548, Actinidia32623, Actinidia32816, Actinidia32825, Actinidia32831, Actinidia32876, Actinidia32890, Actinidia32928, Actinidia32991, Actinidia33056, Actinidia33103, Actinidia33118, Actinidia33197,
Actinidia33202, Actinidia33228, Actinidia33245, Actinidia33313, Actinidia33356, Actinidia33375, Actinidia33407, Actinidia33436, Actinidia33464, Actinidia33561, Actinidia33574, Actinidia33609, Actinidia33635, Actinidia33698, Actinidia33714, Actinidia33851, Actinidia33886, Actinidia33931, Actinidia33941, Actinidia33959, Actinidia34052, Actinidia34085, Actinidia34096, Actinidia34133, Actinidia34188,
Actinidia34220, Actinidia34351, Actinidia34367, Actinidia34376, Actinidia34471, Actinidia34473, Actinidia34494, Actinidia34501, Actinidia34615, Actinidia34685, Actinidia34692, Actinidia34703, Actinidia34709, Actinidia34740, Actinidia34807, Actinidia34958, Actinidia34966, Actinidia34999, Actinidia35009, Actinidia35102, Actinidia35129, Actinidia35164, Actinidia35176, Actinidia35217, Actinidia35231,
Actinidia35252, Actinidia35287, Actinidia35319, Actinidia35344, Actinidia35405, Actinidia35433, Actinidia35441, Actinidia35463, Actinidia35557, Actinidia35608, Actinidia35663, Actinidia35679, Actinidia35781, Actinidia35792, Actinidia35876, Actinidia35958, Actinidia35968, Actinidia36061, Actinidia36073, Actinidia36132, Actinidia36356, Actinidia36360, Actinidia36386, Actinidia36425, Actinidia36437,
Actinidia36475, Actinidia36482, Actinidia36626, Actinidia36633, Actinidia36769, Actinidia36785, Actinidia36806, Actinidia36817, Actinidia36830, Actinidia36948, Actinidia37103, Actinidia37105, Actinidia37113, Actinidia37130, Actinidia37209, Actinidia37259, Actinidia37452, Actinidia37511, Actinidia37559, Actinidia37574, Actinidia37588, Actinidia37593, Actinidia37627, Actinidia37690, Actinidia37706,
Actinidia37740, Actinidia37750, Actinidia37751, Actinidia37764, Actinidia37785, Actinidia37850, Actinidia37861, Actinidia37909, Actinidia37947, Actinidia37990, Actinidia38022, Actinidia38051, Actinidia38080, Actinidia38203, Actinidia38228, Actinidia38267, Actinidia38289, Actinidia38296, Actinidia38315, Actinidia38381, Actinidia38382, Actinidia38419, Actinidia38431, Actinidia38483, Actinidia38523,
Actinidia38706, Actinidia38768, Actinidia38775, Actinidia38786, Actinidia38801, Actinidia38865, Actinidia38867, Actinidia38955, Actinidia39064, Actinidia39122, Actinidia39158, Actinidia39214, Actinidia39328, Actinidia39338, Actinidia39437, Actinidia39454, Actinidia39457, Actinidia39587, Actinidia39648, Actinidia39678, Actinidia39772, Actinidia39856, Actinidia39965, Actinidia40030, Actinidia40031,
Actinidia40051, Actinidia40133, Actinidia40191, Actinidia40210, Actinidia40277, Actinidia40379

Protein homeostasis > autophagy (78):
- Actinidia00446
- Actinidia00447
- Actinidia01016
- Actinidia01047
- Actinidia02037
- Actinidia02119
- Actinidia02837
- Actinidia04471
- Actinidia05090
- Actinidia05200
- Actinidia05511
- Actinidia05734
- Actinidia06391
- Actinidia06657
- Actinidia06659
- Actinidia07777
- Actinidia08033
- Actinidia08434
- Actinidia08723
- Actinidia08960
- Actinidia09154
- Actinidia09823
- Actinidia10041
- Actinidia10133
- Actinidia10974
- Actinidia11133
- Actinidia11419
- Actinidia11854
- Actinidia11916
- Actinidia12070
- Actinidia12188
- Actinidia12423
- Actinidia12891
- Actinidia12956
- Actinidia13591
- Actinidia13631
- Actinidia13825
- Actinidia14527
- Actinidia15052
- Actinidia16803
- Actinidia17164
- Actinidia17515
- Actinidia18727
- Actinidia18792
- Actinidia20236
- Actinidia20895
- Actinidia20936
- Actinidia21355
- Actinidia23803
- Actinidia24369
- Actinidia24597
- Actinidia24796
- Actinidia24864
- Actinidia24986
- Actinidia25060
- Actinidia26028
- Actinidia26910
- Actinidia27752
- Actinidia28407
- Actinidia29461
- Actinidia29462
- Actinidia29571
- Actinidia29724
- Actinidia30897
- Actinidia31643
- Actinidia33165
- Actinidia34290
- Actinidia35220
- Actinidia35314
- Actinidia35352
- Actinidia36514
- Actinidia36638
- Actinidia36704
- Actinidia36765
- Actinidia37468
- Actinidia38627
- Actinidia39240
- Actinidia40417

Protein homeostasis > proteolysis (418):
Actinidia00221, Actinidia00313, Actinidia00423, Actinidia00457, Actinidia00503, Actinidia00567, Actinidia00692, Actinidia01085, Actinidia01135, Actinidia01205, Actinidia01263, Actinidia01282, Actinidia01422, Actinidia01530, Actinidia01640, Actinidia01667, Actinidia01682, Actinidia01994, Actinidia02034, Actinidia02103, Actinidia02132, Actinidia02139, Actinidia02235, Actinidia02273, Actinidia02351,
Actinidia02364, Actinidia02401, Actinidia02439, Actinidia02623, Actinidia02685, Actinidia02730, Actinidia02826, Actinidia02906, Actinidia02934, Actinidia03014, Actinidia03047, Actinidia03048, Actinidia03051, Actinidia03113, Actinidia03136, Actinidia03269, Actinidia03278, Actinidia03460, Actinidia03464, Actinidia03479, Actinidia03539, Actinidia03897, Actinidia03941, Actinidia03957, Actinidia04006,
Actinidia04186, Actinidia04302, Actinidia04319, Actinidia04361, Actinidia04380, Actinidia04393, Actinidia04412, Actinidia04431, Actinidia04432, Actinidia04433, Actinidia04434, Actinidia04649, Actinidia04812, Actinidia04865, Actinidia04976, Actinidia05114, Actinidia05247, Actinidia05317, Actinidia05323, Actinidia05391, Actinidia05394, Actinidia05460, Actinidia05683, Actinidia05717, Actinidia05826,
Actinidia05827, Actinidia05828, Actinidia05920, Actinidia05937, Actinidia06087, Actinidia06196, Actinidia06235, Actinidia06418, Actinidia06430, Actinidia06484, Actinidia06592, Actinidia06737, Actinidia06951, Actinidia07177, Actinidia07178, Actinidia07197, Actinidia07272, Actinidia07281, Actinidia07413, Actinidia07591, Actinidia07664, Actinidia07956, Actinidia08026, Actinidia08027, Actinidia08028,
Actinidia08056, Actinidia08275, Actinidia08276, Actinidia08277, Actinidia08278, Actinidia08280, Actinidia08374, Actinidia08436, Actinidia08437, Actinidia08514, Actinidia08515, Actinidia08575, Actinidia08631, Actinidia08650, Actinidia09148, Actinidia09332, Actinidia09335, Actinidia09336, Actinidia09512, Actinidia09579, Actinidia09656, Actinidia09724, Actinidia09929, Actinidia10155, Actinidia10283,
Actinidia10296, Actinidia10864, Actinidia10873, Actinidia10874, Actinidia10960, Actinidia10963, Actinidia10964, Actinidia10965, Actinidia10966, Actinidia10968, Actinidia10969, Actinidia11138, Actinidia11139, Actinidia11140, Actinidia11141, Actinidia11151, Actinidia11206, Actinidia11621, Actinidia11622, Actinidia11744, Actinidia11864, Actinidia11917, Actinidia11952, Actinidia12005, Actinidia12359,
Actinidia12929, Actinidia13037, Actinidia13153, Actinidia13428, Actinidia13499, Actinidia13529, Actinidia13530, Actinidia13552, Actinidia13697, Actinidia13698, Actinidia13746, Actinidia14001, Actinidia14025, Actinidia14112, Actinidia14220, Actinidia14422, Actinidia14434, Actinidia14449, Actinidia14530, Actinidia14574, Actinidia14686, Actinidia14702, Actinidia14864, Actinidia14997, Actinidia15002,
Actinidia15234, Actinidia15302, Actinidia15303, Actinidia15307, Actinidia15370, Actinidia15371, Actinidia15381, Actinidia15485, Actinidia15745, Actinidia15931, Actinidia16053, Actinidia16107, Actinidia16186, Actinidia16234, Actinidia16364, Actinidia16365, Actinidia16447, Actinidia16621, Actinidia16629, Actinidia16805, Actinidia16888, Actinidia16934, Actinidia17201, Actinidia17500, Actinidia17517,
Actinidia17584, Actinidia17627, Actinidia17659, Actinidia17739, Actinidia17825, Actinidia17899, Actinidia17906, Actinidia17965, Actinidia18082, Actinidia18180, Actinidia18196, Actinidia18197, Actinidia18237, Actinidia18263, Actinidia18314, Actinidia18375, Actinidia18422, Actinidia18651, Actinidia18857, Actinidia18966, Actinidia19018, Actinidia19425, Actinidia19471, Actinidia19584, Actinidia19657,
Actinidia19922, Actinidia20048, Actinidia20061, Actinidia20247, Actinidia20607, Actinidia20609, Actinidia20704, Actinidia20846, Actinidia20852, Actinidia20940, Actinidia21079, Actinidia21241, Actinidia21308, Actinidia21400, Actinidia21494, Actinidia21736, Actinidia21826, Actinidia21903, Actinidia22009, Actinidia22124, Actinidia22259, Actinidia22277, Actinidia22501, Actinidia22505, Actinidia22506,
Actinidia22563, Actinidia22566, Actinidia22603, Actinidia22654, Actinidia22679, Actinidia22785, Actinidia22945, Actinidia23001, Actinidia23091, Actinidia23249, Actinidia23251, Actinidia23292, Actinidia23293, Actinidia23307, Actinidia23480, Actinidia23540, Actinidia23553, Actinidia23934, Actinidia24138, Actinidia24156, Actinidia24159, Actinidia24160, Actinidia24161, Actinidia24163, Actinidia24167,
Actinidia24370, Actinidia24556, Actinidia24855, Actinidia25023, Actinidia25147, Actinidia25426, Actinidia25449, Actinidia25462, Actinidia25499, Actinidia25594, Actinidia25708, Actinidia25716, Actinidia25854, Actinidia25880, Actinidia26076, Actinidia26133, Actinidia26196, Actinidia26252, Actinidia26295, Actinidia26409, Actinidia26474, Actinidia26477, Actinidia26606, Actinidia26607, Actinidia26771,
Actinidia26881, Actinidia27432, Actinidia27655, Actinidia27741, Actinidia27751, Actinidia27867, Actinidia27905, Actinidia27909, Actinidia27944, Actinidia27964, Actinidia28301, Actinidia28326, Actinidia28601, Actinidia28728, Actinidia28934, Actinidia28939, Actinidia29321, Actinidia29328, Actinidia29355, Actinidia29409, Actinidia29471, Actinidia29476, Actinidia29477, Actinidia29618, Actinidia29758,
Actinidia29835, Actinidia29856, Actinidia29859, Actinidia30009, Actinidia30011, Actinidia30080, Actinidia30223, Actinidia30301, Actinidia30320, Actinidia30594, Actinidia30684, Actinidia31024, Actinidia31101, Actinidia31102, Actinidia31183, Actinidia31221, Actinidia31243, Actinidia31307, Actinidia31480, Actinidia31740, Actinidia31796, Actinidia31811, Actinidia31837, Actinidia31948, Actinidia32125,
Actinidia32169, Actinidia32512, Actinidia32647, Actinidia32680, Actinidia32822, Actinidia32882, Actinidia32913, Actinidia32947, Actinidia33051, Actinidia33303, Actinidia33591, Actinidia33715, Actinidia33977, Actinidia34121, Actinidia34153, Actinidia34203, Actinidia34222, Actinidia34278, Actinidia34684, Actinidia34802, Actinidia35059, Actinidia35079, Actinidia35162, Actinidia35575, Actinidia35744,
Actinidia35906, Actinidia36200, Actinidia36468, Actinidia36501, Actinidia36566, Actinidia37384, Actinidia37385, Actinidia37588, Actinidia37783, Actinidia37796, Actinidia37874, Actinidia37922, Actinidia37941, Actinidia38019, Actinidia38045, Actinidia38070, Actinidia38073, Actinidia38076, Actinidia38198, Actinidia38266, Actinidia38268, Actinidia38321, Actinidia38398, Actinidia38653, Actinidia38674,
Actinidia38828, Actinidia38872, Actinidia38874, Actinidia39057, Actinidia39346, Actinidia39440, Actinidia39471, Actinidia39654, Actinidia39752, Actinidia39766, Actinidia39778, Actinidia39818, Actinidia39821, Actinidia39944, Actinidia40014, Actinidia40187, Actinidia40188, Actinidia40447

Protein homeostasis > protein repair (1):
Actinidia08838
